A KEGG organism pathway
Organism: Halorarum salinum (Prokaryotes > Archaea > Methanobacteriota > Halorarum)
Genes are placed on KEGG's reference pathway by orthology. The organism may not use every step.
Only part of this genome's gene assignments is listed here.

## Genes
icd (HUG12_15820): isocitrate dehydrogenase (NADP(+)) [K00031; EC 1.1.1.42]
HUG12_12340: alanine--glyoxylate aminotransferase family protein [K00830; EC 2.6.1.44, 2.6.1.45, 2.6.1.51]
mvk (HUG12_12490): mevalonate kinase [K00869; EC 2.7.1.36]

This pathway is Peroxisome - Halorarum salinum.
KEGG pathway halu04146
Class: Cellular Processes > Transport and catabolism

Peroxisomes are essential organelles that play a key role in redox signalling and lipid homeostasis. They contribute to many crucial metabolic processes such as fatty acid oxidation, biosynthesis of ether lipids and free radical detoxification. The biogenesis of peroxisomes starts with the early peroxins PEX3, PEX16 and PEX19 and proceeds via several steps. The import of membrane proteins into peroxisomes needs PEX19 for recognition, targeting and insertion via docking at PEX3. Matrix proteins in the cytosol are recognized by peroxisomal targeting signals (PTS) and transported to the docking complex at the peroxisomal membrane. Peroxisomes' deficiencies lead to severe and often fatal inherited peroxisomal disorders (PD). PDs are usually classified in two groups. The first group is disorders of peroxisome biogenesis which include Zellweger syndrome, and the second group is single peroxisomal enzyme deficiencies.
